TCA cycle, glyoxylate bypass in Pannonibacter phragmitetus 31801

Genome GCF_001484065.1 (Alphaproteobacteria); 1 of 2 orthologous groups present.

- AceB, Malate synthase (COG2225; EC 2.3.3.9): APZ00_RS23630 (WP_050471371.1, 720 aa)
Not found in this genome: AceA (COG2224)
